# Purine metabolism - Acetobacter oryzifermentans
KEGG pathway asv00230
Organism: Acetobacter oryzifermentans (Prokaryotes > Bacteria > Alphaproteobacteria > Acetobacter)
Projected from a reference pathway through KEGG orthologs, so not all of it need apply to this organism.
Only part of this genome's gene assignments is listed here.
Class: Metabolism > Nucleotide metabolism

De novo purine biosynthesis, PRPP + glutamine => IMP (module M00048, complete in this genome):
(1) 5-Phospho-alpha-D-ribose 1-diphosphate + L-Glutamine => 5-Phosphoribosylamine. 5-Phosphoribosylamine + Diphosphate + L-Glutamate <=> L-Glutamine + 5-Phospho-alpha-D-ribose 1-diphosphate + H2O (R01072, EC 2.4.2.14). Catalysed by amidophosphoribosyltransferase: WG31_12150.
(2) 5-Phosphoribosylamine => 5'-Phosphoribosylglycinamide. ATP + 5-Phosphoribosylamine + Glycine <=> ADP + Orthophosphate + 5'-Phosphoribosylglycinamide (R04144, EC 6.3.4.13). Catalysed by phosphoribosylamine---glycine ligase: WG31_00095.
(3) 5'-Phosphoribosylglycinamide => 5'-Phosphoribosyl-N-formylglycinamide. 10-Formyltetrahydrofolate + 5'-Phosphoribosylglycinamide <=> Tetrahydrofolate + 5'-Phosphoribosyl-N-formylglycinamide (R04325, EC 2.1.2.2). Catalysed by phosphoribosylglycinamide formyltransferase 1: WG31_04910.
(4) 5'-Phosphoribosyl-N-formylglycinamide => 2-(Formamido)-N1-(5'-phosphoribosyl)acetamidine. ATP + 5'-Phosphoribosyl-N-formylglycinamide + L-Glutamine + H2O <=> ADP + Orthophosphate + 2-(Formamido)-N1-(5'-phosphoribosyl)acetamidine + L-Glutamate (R04463, EC 6.3.5.3). Catalysed by phosphoribosylformylglycinamidine synthase subunit PurS: WG31_06540; phosphoribosylformylglycinamidine synthase subunit PurQ / glutaminase: WG31_06530; phosphoribosylformylglycinamidine synthase subunit PurL: WG31_06525.
(5) 2-(Formamido)-N1-(5'-phosphoribosyl)acetamidine => Aminoimidazole ribotide. ATP + 2-(Formamido)-N1-(5'-phosphoribosyl)acetamidine <=> ADP + Orthophosphate + Aminoimidazole ribotide (R04208, EC 6.3.3.1). Catalysed by phosphoribosylformylglycinamidine cyclo-ligase: WG31_04915.
(6) Aminoimidazole ribotide => 5-Carboxyamino-1-(5-phospho-D-ribosyl)imidazole. ATP + Aminoimidazole ribotide + HCO3- <=> ADP + Orthophosphate + 5-Carboxyamino-1-(5-phospho-D-ribosyl)imidazole (R07404, EC 6.3.4.18). Catalysed by 5-(carboxyamino)imidazole ribonucleotide synthase: WG31_05765.
(7) 5-Carboxyamino-1-(5-phospho-D-ribosyl)imidazole <=> 1-(5-Phospho-D-ribosyl)-5-amino-4-imidazolecarboxylate (R07405, EC 5.4.99.18). Catalysed by 5-(carboxyamino)imidazole ribonucleotide mutase: purE (WG31_05770).
(8) 1-(5-Phospho-D-ribosyl)-5-amino-4-imidazolecarboxylate <=> 1-(5'-Phosphoribosyl)-5-amino-4-(N-succinocarboxamide)-imidazole. ATP + 1-(5-Phospho-D-ribosyl)-5-amino-4-imidazolecarboxylate + L-Aspartate <=> ADP + Orthophosphate + 1-(5'-Phosphoribosyl)-5-amino-4-(N-succinocarboxamide)-imidazole (R04591, EC 6.3.2.6). Catalysed by phosphoribosylaminoimidazole-succinocarboxamide synthase: WG31_06545.
(9) 1-(5'-Phosphoribosyl)-5-amino-4-(N-succinocarboxamide)-imidazole <=> 1-(5'-Phosphoribosyl)-5-amino-4-imidazolecarboxamide. 1-(5'-Phosphoribosyl)-5-amino-4-(N-succinocarboxamide)-imidazole <=> Fumarate + 1-(5'-Phosphoribosyl)-5-amino-4-imidazolecarboxamide (R04559, EC 4.3.2.2). Catalysed by adenylosuccinate lyase: WG31_06550.
(10) 1-(5'-Phosphoribosyl)-5-amino-4-imidazolecarboxamide => 1-(5'-Phosphoribosyl)-5-formamido-4-imidazolecarboxamide. 10-Formyltetrahydrofolate + 1-(5'-Phosphoribosyl)-5-amino-4-imidazolecarboxamide <=> Tetrahydrofolate + 1-(5'-Phosphoribosyl)-5-formamido-4-imidazolecarboxamide (R04560, EC 2.1.2.3). Catalysed by phosphoribosylaminoimidazolecarboxamide formyltransferase / IMP cyclohydrolase: purH (WG31_01460).
(11) 1-(5'-Phosphoribosyl)-5-formamido-4-imidazolecarboxamide <=> IMP. IMP + H2O <=> 1-(5'-Phosphoribosyl)-5-formamido-4-imidazolecarboxamide (R01127, EC 3.5.4.10). Catalysed by phosphoribosylaminoimidazolecarboxamide formyltransferase / IMP cyclohydrolase: purH.

Guanine ribonucleotide biosynthesis, IMP => GDP,GTP (module M00050, complete in this genome):
(1) IMP => Xanthosine 5'-phosphate. IMP + NAD+ + H2O <=> Xanthosine 5'-phosphate + NADH + H+ (R01130, EC 1.1.1.205). Catalysed by IMP dehydrogenase: WG31_07920.
(2) Xanthosine 5'-phosphate => GMP. ATP + Xanthosine 5'-phosphate + Ammonia <=> AMP + Diphosphate + GMP (R01230, EC 6.3.5.2). Catalysed by GMP synthase (glutamine-hydrolysing): guaA (WG31_11490). Alternatively: ATP + Xanthosine 5'-phosphate + L-Glutamine + H2O <=> AMP + Diphosphate + GMP + L-Glutamate (R01231, EC 6.3.5.2). Catalysed by GMP synthase (glutamine-hydrolysing): guaA.
(3) GMP <=> GDP. ATP + GMP <=> ADP + GDP (R00332, EC 2.7.4.8). Catalysed by guanylate kinase: WG31_03955.
(4) GDP <=> GTP. ATP + GDP <=> ADP + GTP (R00330, EC 2.7.4.6). Catalysed by nucleoside-diphosphate kinase: WG31_10220.

Adenine ribonucleotide biosynthesis, IMP => ADP,ATP (module M00049, complete in this genome):
(1) IMP => N6-(1,2-Dicarboxyethyl)-AMP. GTP + IMP + L-Aspartate <=> GDP + Orthophosphate + N6-(1,2-Dicarboxyethyl)-AMP (R01135, EC 6.3.4.4). Catalysed by adenylosuccinate synthase: WG31_01555.
(2) N6-(1,2-Dicarboxyethyl)-AMP => AMP. N6-(1,2-Dicarboxyethyl)-AMP <=> Fumarate + AMP (R01083, EC 4.3.2.2). Catalysed by adenylosuccinate lyase: WG31_06550.
(3) AMP <=> ADP. ATP + AMP <=> 2 ADP (R00127, EC 2.7.4.3). Catalysed by adenylate kinase: WG31_05285.
(4) ADP <=> ATP. ATP + NDP <=> ADP + Nucleoside triphosphate (R00331, EC 2.7.4.6). Catalysed by nucleoside-diphosphate kinase: WG31_10220.

Deoxyribonucleotide biosynthesis, ADP/GDP/CDP/UDP => dATP/dGTP/dCTP/dUTP (module M00053, complete in this genome):
(1) ADP => dADP. dADP + Thioredoxin disulfide + H2O <=> Thioredoxin + ADP (R02017, EC 1.17.4.1). Catalysed by ribonucleoside-diphosphate reductase alpha chain: WG31_01180, WG31_05825; ribonucleoside-diphosphate reductase beta chain: WG31_05830.
(2) dADP <=> dATP. ATP + dADP <=> ADP + dATP (R01137, EC 2.7.4.6). Catalysed by nucleoside-diphosphate kinase: WG31_10220.
(3) New starting compound: GDP => dGDP. dGDP + Thioredoxin disulfide + H2O <=> GDP + Thioredoxin (R02019, EC 1.17.4.1). Catalysed by ribonucleoside-diphosphate reductase alpha chain: WG31_01180, WG31_05825; ribonucleoside-diphosphate reductase beta chain: WG31_05830.
(4) dGDP <=> dGTP. ATP + dGDP <=> ADP + dGTP (R01857, EC 2.7.4.6). Catalysed by nucleoside-diphosphate kinase: WG31_10220.
(5) New starting compound: CDP => dCDP. dCDP + Thioredoxin disulfide + H2O <=> Thioredoxin + CDP (R02024, EC 1.17.4.1). Catalysed by ribonucleoside-diphosphate reductase alpha chain: WG31_01180, WG31_05825; ribonucleoside-diphosphate reductase beta chain: WG31_05830.
(6) dCDP => dCTP. ATP + dCDP <=> ADP + dCTP (R02326, EC 2.7.4.6). Catalysed by nucleoside-diphosphate kinase: WG31_10220.
(7) New starting compound: UDP => dUDP. dUDP + Thioredoxin disulfide + H2O <=> Thioredoxin + UDP (R02018, EC 1.17.4.1). Catalysed by ribonucleoside-diphosphate reductase alpha chain: WG31_01180, WG31_05825; ribonucleoside-diphosphate reductase beta chain: WG31_05830.
(8) dUDP => dUTP. ATP + dUDP <=> ADP + dUTP (R02331, EC 2.7.4.6). Catalysed by nucleoside-diphosphate kinase: WG31_10220.

Purine degradation, xanthine => urea (module M00546, partly present):
(1) Xanthine => Urate. Xanthine + NAD+ + H2O <=> Urate + NADH + H+ (R02103, EC 1.17.1.4). Catalysed by xanthine dehydrogenase small subunit: WG31_06965; xanthine dehydrogenase large subunit: WG31_06960.
(2) Urate => 5-Hydroxyisourate. Urate + NADH + H+ + Oxygen <=> 5-Hydroxyisourate + NAD+ + H2O (R09514, EC 1.14.13.113). Catalysed by FAD-dependent urate hydroxylase: WG31_06990.
(3) 5-Hydroxyisourate => 5-Hydroxy-2-oxo-4-ureido-2,5-dihydro-1H-imidazole-5-carboxylate. 5-Hydroxyisourate + H2O <=> 5-Hydroxy-2-oxo-4-ureido-2,5-dihydro-1H-imidazole-5-carboxylate (R06601, EC 3.5.2.17). Catalysed by 5-hydroxyisourate hydrolase: WG31_06975.
(4) 5-Hydroxy-2-oxo-4-ureido-2,5-dihydro-1H-imidazole-5-carboxylate => (S)-Allantoin. 5-Hydroxy-2-oxo-4-ureido-2,5-dihydro-1H-imidazole-5-carboxylate <=> (S)-Allantoin + CO2 (R06604, EC 4.1.1.97). Catalysed by 2-oxo-4-hydroxy-4-carboxy-5-ureidoimidazoline decarboxylase: WG31_06980.
(5) (S)-Allantoin <=> Allantoate. (S)-Allantoin + H2O <=> Allantoate (R02425, EC 3.5.2.5). Catalysed by allantoinase: WG31_06985.
(6) Allantoate <=> Urea. Reaction R02422.

Adenine ribonucleotide degradation, AMP => Urate (module M00958, partly present):
(1) AMP => IMP. Reaction R00181.
(2) IMP => Inosine. Reaction R01126.
(3) From the substrate of step 1: AMP => Adenosine. Reaction R00183.
(4) Adenosine => Inosine. Adenosine + H2O <=> Inosine + Ammonia (R01560, EC 3.5.4.4). Catalysed by purine-nucleoside/S-methyl-5'-thioadenosine phosphorylase / adenosine deaminase: WG31_11540.
(5) Inosine <=> Hypoxanthine. Inosine + Orthophosphate <=> Hypoxanthine + alpha-D-Ribose 1-phosphate (R01863, EC 2.4.2.1). Catalysed by purine-nucleoside/S-methyl-5'-thioadenosine phosphorylase / adenosine deaminase: WG31_11540.
(6) Hypoxanthine => Xanthine. Hypoxanthine + NAD+ + H2O <=> Xanthine + NADH + H+ (R01768, EC 1.17.1.4). Catalysed by xanthine dehydrogenase small subunit: WG31_06965; xanthine dehydrogenase large subunit: WG31_06960.
(7) Xanthine => Urate. Reaction R02103 (WG31_06965, WG31_06960), as in step 1 of module M00546.

Guanine ribonucleotide degradation, GMP => Urate (module M00959, partly present):
(1) GMP => Guanosine. Reaction R01227.
(2) Guanosine <=> Guanine. Guanosine + Orthophosphate <=> Guanine + alpha-D-Ribose 1-phosphate (R02147, EC 2.4.2.1). Catalysed by purine-nucleoside/S-methyl-5'-thioadenosine phosphorylase / adenosine deaminase: WG31_11540.
(3) Guanine => Xanthine. Guanine + H2O <=> Xanthine + Ammonia (R01676, EC 3.5.4.3). Catalysed by guanine deaminase: WG31_07000.
(4) Xanthine => Urate. Reaction R02103 (WG31_06965, WG31_06960), as in step 1 of module M00546.

Further reactions:
* D-Ribose 5-phosphate => 5-Phospho-alpha-D-ribose 1-diphosphate. ATP + D-Ribose 5-phosphate <=> AMP + 5-Phospho-alpha-D-ribose 1-diphosphate (R01049, EC 2.7.6.1). Catalysed by ribose-phosphate pyrophosphokinase: WG31_02530.
* 1-(5'-Phosphoribosyl)-5-amino-4-imidazolecarboxamide <=> 5-Amino-4-imidazolecarboxyamide. 1-(5'-Phosphoribosyl)-5-amino-4-imidazolecarboxamide + Diphosphate <=> 5-Amino-4-imidazolecarboxyamide + 5-Phospho-alpha-D-ribose 1-diphosphate (R04378, EC 2.4.2.7). Catalysed by adenine phosphoribosyltransferase: WG31_00405.
* dAMP <=> dADP. ATP + dAMP <=> ADP + dADP (R01547, EC 2.7.4.3). Catalysed by adenylate kinase: WG31_05285.
* AMP <=> Adenine. AMP + Diphosphate <=> Adenine + 5-Phospho-alpha-D-ribose 1-diphosphate (R00190, EC 2.4.2.7). Catalysed by adenine phosphoribosyltransferase: WG31_00405.
* Adenosine <=> Adenine. Adenosine + Orthophosphate <=> Adenine + alpha-D-Ribose 1-phosphate (R01561, EC 2.4.2.1). Catalysed by purine-nucleoside/S-methyl-5'-thioadenosine phosphorylase / adenosine deaminase: WG31_11540.
* Xanthine => Xanthosine 5'-phosphate. Xanthosine 5'-phosphate + Diphosphate <=> Xanthine + 5-Phospho-alpha-D-ribose 1-diphosphate (R02142, EC 2.4.2.22). Catalysed by xanthine phosphoribosyltransferase: WG31_09100.
* Allantoate => (S)-Ureidoglycine. Allantoate + H2O <=> (S)-Ureidoglycine + Ammonia + CO2 (R02423, EC 3.5.3.9). Catalysed by allantoate deiminase: WG31_06930.
* Urea => HCO3- + Ammonia. Urea + 2 H2O <=> HCO3- + 2 Ammonia (R13420, EC 3.5.1.5). Catalysed by urease subunit alpha: ureC (WG31_11760); urease subunit beta: WG31_11765; urease subunit gamma: ureA (WG31_11770).
* Oxamate => Oxalate + Ammonia. Oxamate + H2O <=> Oxalate + Ammonia (R11617, EC 3.5.1.126). Catalysed by oxamate amidohydrolase: WG31_07005.
* (S)-Ureidoglycine => Glycine + Oxalureate. (S)-Ureidoglycine + Glyoxylate <=> Glycine + Oxalureate (R10908, EC 2.6.1.112). Catalysed by (S)-ureidoglycine---glyoxylate transaminase: WG31_06935.
* ATP => AMP. ATP + H2O <=> AMP + Diphosphate (R00087, EC 3.6.1.9). Catalysed by nucleoside triphosphate diphosphatase: WG31_01635.
* ATP => 3',5'-Cyclic AMP. ATP <=> 3',5'-Cyclic AMP + Diphosphate (R00089, EC 4.6.1.1). Catalysed by adenylate cyclase: WG31_04935.
* Guanine => GMP. GMP + Diphosphate <=> Guanine + 5-Phospho-alpha-D-ribose 1-diphosphate (R01229, EC 2.4.2.22). Catalysed by xanthine phosphoribosyltransferase: WG31_09100.
* dGTP => dGMP. dGTP + H2O <=> dGMP + Diphosphate (R01855, EC 3.6.1.-). Catalysed by XTP/dITP diphosphohydrolase: WG31_00305.
* dGMP <=> dGDP. ATP + dGMP <=> ADP + dGDP (R02090, EC 2.7.4.8). Catalysed by guanylate kinase: WG31_03955.
* N6-Succino-2-amino-2'-deoxyadenylate => dZMP. N6-Succino-2-amino-2'-deoxyadenylate <=> dZMP + Fumarate (R12851, EC 4.3.2.2). Catalysed by adenylosuccinate lyase: WG31_06550.
* dZMP => dZDP. dZMP + ATP <=> dZDP + ADP (R12852, EC 2.7.4.8). Catalysed by guanylate kinase: WG31_03955.
* dZDP => dZTP. dZDP + ATP <=> dZTP + ADP (R12853, EC 2.7.4.6). Catalysed by nucleoside-diphosphate kinase: WG31_10220.
* dGTP => Deoxyguanosine. dGTP + H2O <=> Deoxyguanosine + Triphosphate (R01856, EC 3.1.5.1). Catalysed by dGTPase: WG31_10710.
* GTP => GMP. GTP + H2O <=> GMP + Diphosphate (R00426, EC 3.6.1.9). Catalysed by nucleoside triphosphate diphosphatase: WG31_01635.
* GTP => Guanosine 3'-diphosphate 5'-triphosphate. ATP + GTP <=> AMP + Guanosine 3'-diphosphate 5'-triphosphate (R00429, EC 2.7.6.5). Catalysed by GTP diphosphokinase / guanosine-3',5'-bis(diphosphate) 3'-diphosphatase: WG31_03735.
* Guanosine 3'-diphosphate 5'-triphosphate <=> Guanosine 3',5'-bis(diphosphate). Guanosine 3'-diphosphate 5'-triphosphate + H2O <=> Guanosine 3',5'-bis(diphosphate) + Orthophosphate (R03409, EC 3.6.1.11, 3.6.1.40). Catalysed by exopolyphosphatase / guanosine-5'-triphosphate,3'-diphosphate pyrophosphatase: WG31_04930, WG31_07820.
* Guanosine 3',5'-bis(diphosphate) <=> GDP. Guanosine 3',5'-bis(diphosphate) + H2O <=> GDP + Diphosphate (R00336, EC 3.1.7.2). Catalysed by GTP diphosphokinase / guanosine-3',5'-bis(diphosphate) 3'-diphosphatase: WG31_03735.
* GTP => 3',5'-Cyclic GMP. GTP <=> 3',5'-Cyclic GMP + Diphosphate (R00434, EC 4.6.1.1). Catalysed by adenylate cyclase: WG31_04935.
* IDP <=> ITP. ATP + IDP <=> ADP + ITP (R00722, EC 2.7.4.6). Catalysed by nucleoside-diphosphate kinase: WG31_10220.
* ITP => IMP. ITP + H2O <=> IMP + Diphosphate (R00720, EC 3.6.1.66). Catalysed by XTP/dITP diphosphohydrolase: WG31_00305; nucleoside triphosphate diphosphatase: WG31_01635.
* alpha-D-Ribose 1-phosphate <=> D-Ribose 5-phosphate (R01057, EC 5.4.2.2). Catalysed by phosphoglucomutase: WG31_00015.
* XTP => Xanthosine 5'-phosphate. XTP + H2O <=> Xanthosine 5'-phosphate + Diphosphate (R02720, EC 3.6.1.66). Catalysed by XTP/dITP diphosphohydrolase: WG31_00305.
* dIDP <=> dITP. ATP + dIDP <=> ADP + dITP (R03530, EC 2.7.4.6). Catalysed by nucleoside-diphosphate kinase: WG31_10220.
* dITP => 2'-Deoxyinosine 5'-phosphate. dITP + H2O <=> 2'-Deoxyinosine 5'-phosphate + Diphosphate (R03531, EC 3.6.1.66). Catalysed by XTP/dITP diphosphohydrolase: WG31_00305.
* 2',3'-Cyclic AMP => 3'-AMP. 2',3'-Cyclic AMP + H2O <=> 3'-AMP (R03537, EC 3.1.4.16). Catalysed by 2',3'-cyclic-nucleotide 2'-phosphodiesterase: WG31_01310.
* 2',3'-Cyclic GMP => Guanosine 3'-phosphate. 2',3'-Cyclic GMP + H2O <=> Guanosine 3'-phosphate (R05135, EC 3.1.4.16). Catalysed by 2',3'-cyclic-nucleotide 2'-phosphodiesterase: WG31_01310.
* Sulfate => Adenylyl sulfate. ATP + Sulfate <=> Diphosphate + Adenylyl sulfate (R00529, EC 2.7.7.4). Catalysed by bifunctional enzyme CysN/CysC: WG31_06340; sulfate adenylyltransferase subunit 2: WG31_06335.
* Adenylyl sulfate => 3'-Phosphoadenylyl sulfate. ATP + Adenylyl sulfate <=> ADP + 3'-Phosphoadenylyl sulfate (R00509, EC 2.7.1.25). Catalysed by bifunctional enzyme CysN/CysC: WG31_06340.

Modules complete in this genome:
* De novo purine biosynthesis, PRPP + glutamine => IMP (M00048)
* Adenine ribonucleotide biosynthesis, IMP => ADP,ATP (M00049)
* Guanine ribonucleotide biosynthesis, IMP => GDP,GTP (M00050)
* Deoxyribonucleotide biosynthesis, ADP/GDP/CDP/UDP => dATP/dGTP/dCTP/dUTP (M00053)
* PRPP biosynthesis, ribose-5P => PRPP (M00005)
